Metabolic network bigg_e_coli_core of Escherichia coli (strain K12): one group of reactions.

- NAD transhydrogenase (NADTRHD): NAD(+) + NADPH => NADH + NADP(+) [cytoplasm]. Genes: (pntA and pntB) or sthA

Group: Oxidoreductases: acting on NADH or NADPH (EC 1.6)
